Organism: Schizosaccharomyces pombe

Inferred computationally, by protein orthology, from the curated human pathway; names of forms and residue numbers follow that pathway's proteins.

Steps (the source gives no order; links and order are inferred where one step's product is used by another):

1. PFKFKB dimer phosphorylates Fru(6)P
Fru(6)P + ATP => ADP + H+ + D-Fructose 2,6-bisphosphate
Location: cytosol
Catalysed by: PFKFB dimers, 6-phosphofructo-2-kinase activity (active unit: PFKFB monomers) (EC 2.7.1.105)
Positive regulators: D-Fructose 2,6-bisphosphate
Where:
  Fru(6)P = beta-D-fructofuranose 6-phosphate(2-)
  D-Fructose 2,6-bisphosphate = beta-D-fructofuranose 2,6-bisphosphate(4-)
  PFKFB dimers = any of PFKFB1 dimer, PFKFB2 dimer, PFKFB3 dimer, PFKFB4 dimer
  PFKFB1 dimer = complex of 2 PFKFB1 (SPAC732.02c)
  PFKFB2 dimer = complex of 2 Homologues of PFKFB2
  Homologues of PFKFB2 = any of PFKFB2 (SPAC732.02c), PFKFB2 (SPAC144.17c)
  PFKFB3 dimer = complex of 2 PFKFB3 (SPAC732.02c)
  PFKFB4 dimer = complex of 2 Homologues of PFKFB4
  Homologues of PFKFB4 = any of PFKFB4 (SPAC732.02c), PFKFB4 (SPAC144.17c)
References, PMID: 10095107, 15896703, 9464277, 2837207, 3052289, 7574501
Follows, from another pathway: GPI dimer isomerizes G6P
Followed by: step 2

2. PFKFKB dimer dephosphorylates fructose 2,6-bisphosphate
H2O + D-Fructose 2,6-bisphosphate => Pi + Fru(6)P
Location: cytosol
Catalysed by: p-PFKFB1 dimer, fructose-2,6-bisphosphate 2-phosphatase activity (EC 3.1.3.46)
Where:
  p-PFKFB1 dimer = complex of 2 p-S33-PFKFB1 (SPAC732.02c)
  p-S33-PFKFB1 (SPAC732.02c): with O-phospho-L-serine at 33
References, PMID: 7574501
Followed by: step 1

Participating genes (2): SPAC144.17c, SPAC732.02c

Pathway: Regulation of glycolysis by fructose 2,6-bisphosphate metabolism
Reactome R-SPO-9634600; GO: obsolete regulation of glycolytic process through fructose-6-phosphate (GO:1904538)

Parent pathway: Glycolysis

References, PMID: 7574501